Organism: Gallus gallus

Ligands in cell-cell communication lists:
- C1QA: listed by ConnectomeDB2025; inferred from the human pair; PMID 9476117
- FN1 (Fibronectin): listed by ConnectomeDB2025; inferred from the human pair; PMID 17986615
- IGFBP7: listed by ConnectomeDB2025; inferred from the human pair; PMID 37333140
- MBL2: listed by ConnectomeDB2025; inferred from the human pair; PMID 9476117
- MMRN2: listed by ConnectomeDB2025; inferred from the human pair; PMID 28671670, 28912033

Receptor: CD93